CMP-3-deoxy-D-manno-octulosonate biosynthesis in Candidatus Erwinia dacicola

Class: Nucleotide-sugar biosynthesis. Proteins placed by automatic annotation (unreviewed entries).

Sub-pathway: CMP-3-deoxy-D-manno-octulosonate from 3-deoxy-D-manno-octulosonate and CTP
Step 1 of 1: 3-deoxy-manno-octulosonate cytidylyltransferase (EC 2.7.7.38). Genes: kdsB (ACZ87_03135, A0A328THZ1)
  3-deoxy-alpha-D-manno-oct-2-ulosonate + CTP = CMP-3-deoxy-beta-D-manno-octulosonate + diphosphate [RHEA:23448]
